EMBL GEMs Erythrobacter marinus KCTC 23554: Vitamins and Cofactor Biosynthesis
Organism: Erythrobacter marinus KCTC 23554
6 reactions and 4 genes.
The model file names no subsystems; reactions are grouped by the subsystem or pathway that their identifiers have in BiGG, VMH, KEGG or MetaCyc, so a group may be only a fragment of its pathway.

reaction | equation | compartment | EC | gene rule | PMID
ACPS: Acyl Carrier Protein Synthase | Coenzyme A + H2O → 2 H+ + Pantetheine 4'-phosphate + Adenosine 3',5'-bisphosphate | cytosol | 3.6.1.- | WP_052769028.1 | -
CPPPGOAN2: Oxygen Independent coproporphyrinogen-III oxidase | 2 S-Adenosyl-L-methionine + Coproporphyrinogen III + 2 Nicotinamide adenine dinucleotide phosphate - reduced + 2 Ferredoxin (oxidized form 4:2) → 2 CO2 + 2 5'-Deoxyadenosine + 2 H+ + 2 L-Methionine + 2 Nicotinamide adenine dinucleotide phosphate + Protoporphyrinogen IX + 2 Ferredoxin (reduced form 4:2) | cytosol | - | WP_047093699.1 | -
HMPK2: Hydroxymethylpyrimidine kinase (CTP) | 4-Amino-5-hydroxymethyl-2-methylpyrimidine + CTP → 4-Amino-2-methyl-5-phosphomethylpyrimidine + CDP + H+ | cytosol | - | WP_047092254.1 | -
HMPK3: Hydroxymethylpyrimidine kinase (UTP) | 4-Amino-5-hydroxymethyl-2-methylpyrimidine + UTP → 4-Amino-2-methyl-5-phosphomethylpyrimidine + H+ + UDP | cytosol | - | WP_047092254.1 | -
HMPK4: Hydroxymethylpyrimidine kinase (GTP) | 4-Amino-5-hydroxymethyl-2-methylpyrimidine + GTP → 4-Amino-2-methyl-5-phosphomethylpyrimidine + GDP + H+ | cytosol | - | WP_047092254.1 | -
PPNCL: Phosphopantothenate-cysteine ligase | D-4'-Phosphopantothenate + CTP + L-Cysteine → N-((R)-4-Phosphopantothenoyl)-L-cysteine + CDP + H+ + Phosphate | cytosol | 6.3.2.5 | WP_047093058.1 | -